Organism: Vanilla planifolia
Source: MapMan bin assignment (PLAZA 5.0)

Nitrilase (1):
HPP92_012650

MapMan bin: Clade-specific metabolism > Brassicaceae > glucosinolate degradation
Identifier: 30.1.2
Parent bin: Clade-specific metabolism > Brassicaceae
Child terms with annotated genes: Clade-specific metabolism > Brassicaceae > glucosinolate degradation > nitrilase (1)
